One subsystem of EMBL GEMs Dasania marina DSM 21967, a genome-scale metabolic model of Dasania marina DSM 21967: 6 reactions and 9 genes.
The model file names no subsystems; reactions are grouped by the subsystem or pathway that their identifiers have in BiGG, VMH, KEGG or MetaCyc, so a group may be only a fragment of its pathway.

reaction | equation | compartment | EC | gene rule | PMID
Glutaminase | L-Glutamine + H2O => L-Glutamate + Ammonium | periplasm | 6.3.5.5 | WP_019528487.1 | -
Glutamine synthetase | ATP + L-Glutamate + Ammonium => ADP + L-Glutamine + H+ + Phosphate | cytosol | 6.3.1.2 | WP_019528006.1 or WP_019528122.1 or WP_019528489.1 | -
Glutaminase | L-Glutamine + H2O => L-Glutamate + Ammonium | cytosol | 6.3.5.5 | WP_019528458.1 | -
Glutamate dehydrogenase  NAD | L-Glutamate + H2O + NAD+ => 2-Oxoglutarate + H+ + NADH + Ammonium | cytosol | 1.4.1.4 | WP_019528491.1 or WP_019531584.1 | -
Glutamate dehydrogenase (NADP) | L-Glutamate + H2O + NADP+ <=> 2-Oxoglutarate + H+ + NADPH + Ammonium | cytosol | 1.4.1.4 | WP_019528491.1 | -
Glutamate synthase (NADPH) | 2-Oxoglutarate + L-Glutamine + H+ + NADPH => 2 L-Glutamate + NADP+ | cytosol | 1.4.1.13 | WP_026244345.1 and WP_026244346.1 | -

Genes: WP_019528006.1, WP_019528122.1, WP_019528489.1, WP_019528491.1, WP_019531584.1, WP_019528458.1, WP_019528487.1, WP_026244345.1, WP_026244346.1

Subsystem: Glutamate metabolism